Organism: Spirodela polyrhiza
Source: MapMan bin assignment (PLAZA 5.0)

Genes assigned to this bin (5):
Spipo17G0007900, Spipo18G0024200, Spipo18G0028200, Spipo21G0032000, Spipo5G0020000

MapMan bin: Lipid metabolism > lipid droplet-associated activities > lipid droplet structural protein (OLEOSIN/OLO)
Identifier: 5.9.2
Parent bin: Lipid metabolism > lipid droplet-associated activities
